Pathway: Base excision repair - Pseudarthrobacter phenanthrenivorans
KEGG pathway apn03410
Organism: Pseudarthrobacter phenanthrenivorans (Prokaryotes > Bacteria > Actinomycetota > Pseudarthrobacter)
Genes are placed on KEGG's reference pathway by orthology. The organism may not use every step.
Class: Genetic Information Processing > Replication and repair

Base excision repair (BER) is the predominant DNA damage repair pathway for the processing of small base lesions, derived from oxidation and alkylation damages. BER is normally defined as DNA repair initiated by lesion-specific DNA glycosylases and completed by either of the two sub-pathways: short-patch BER where only one nucleotide is replaced and long-patch BER where 2-13 nucleotides are replaced. Each sub-pathway of BER relies on the formation of protein complexes that assemble at the site of the DNA lesion and facilitate repair in a coordinated fashion. This process of complex formation appears to provide an increase in specificity and efficiency to the BER pathway, thereby facilitating the maintenance of genome integrity by preventing the accumulation of highly toxic repair intermediates.

Genes
endonuclease III (Asphe3_32960): DNA-(apurinic or apyrimidinic site) lyase [K10773; EC 3.2.2.-, 4.2.99.18]
Asphe3_08100: Uracil-DNA glycosylase [K03648; EC 3.2.2.27]
Asphe3_03290: A/G-specific DNA glycosylase [K03575; EC 3.2.2.31]
Asphe3_14850: DNA-3-methyladenine glycosylase [K03652; EC 3.2.2.21]
Asphe3_15210: DNA-(apurinic or apyrimidinic site) lyase; Formamidopyrimidine-DNA glycosylase [K10563; EC 3.2.2.23, 4.2.99.18]
Asphe3_23660: DNA-(apurinic or apyrimidinic site) lyase; Formamidopyrimidine-DNA glycosylase [K10563; EC 3.2.2.23, 4.2.99.18]
Asphe3_06570: formamidopyrimidine-DNA glycosylase [K05522; EC 3.2.2.-, 4.2.99.18]
Asphe3_22840: formamidopyrimidine-DNA glycosylase [K05522; EC 3.2.2.-, 4.2.99.18]
Asphe3_14840: DNA-O6-methylguanine--protein-cysteine S-methyltransferase; Transcriptional regulator Ada;DNA-3-methyladenine glycosylase II [K13529; EC 3.2.2.21]
Asphe3_00180: DNA-3-methyladenine glycosylase I [K01246; EC 3.2.2.20]
Asphe3_41440: hypothetical protein [K03649; EC 3.2.2.28]
Asphe3_33360: hypothetical protein [K21929; EC 3.2.2.27]
Asphe3_05210: Exodeoxyribonuclease III [K01142; EC 3.1.11.2]
Asphe3_11550: exodeoxyribonuclease III [K01142; EC 3.1.11.2]
Asphe3_17800: DNA polymerase I [K02335; EC 2.7.7.7]
Asphe3_13060: DNA ligase, NAD-dependent [K01972; EC 6.5.1.2]
